# Lipid metabolism > phytosterol biosynthesis > phytosterol esterification > acyl-CoA:cholesterol acyltransferase

Organism: Oryza sativa Kitaake
Source: MapMan bin assignment (PLAZA 5.0)

Genes assigned to this bin (8):
- OsKitaake01g262900
- OsKitaake07g175400
- OsKitaake04g173000
- OsKitaake04g172900
- OsKitaake04g060700
- OsKitaake02g164900
- OsKitaake02g158600
- OsKitaake02g158700

Identifier: 5.5.4.2
Parent bin: Lipid metabolism > phytosterol biosynthesis > phytosterol esterification
